Organism: Aerosticca soli. Proteins placed by automatic annotation (unreviewed entries).

Sub-pathway: 2-oxobutanoate from L-threonine
Step 1 of 1: threonine ammonia-lyase (EC 4.3.1.19). Genes: ilvA (ALSL_0325, A0A2Z6E234)
  L-threonine = 2-oxobutanoate + NH4(+) [RHEA:22108]

Sub-pathway: L-isoleucine from 2-oxobutanoate
Step 1 of 4: acetolactate synthase (EC 2.2.1.6). Genes: ALSL_0327 (A0A2Z6E325), ALSL_0326 (A0A2Z6E386)
  2 pyruvate + H(+) = (2S)-2-acetolactate + CO2 [RHEA:25249]
Step 2 of 4: ketol-acid reductoisomerase (NADP(+)) (EC 1.1.1.86); ketol-acid reductoisomerase [NAD(P)(+)] (EC 1.1.1.383). Genes: ilvC (ALSL_0328, A0A2Z6E1X2)
  (2R)-2,3-dihydroxy-3-methylbutanoate + NADP(+) = (2S)-2-acetolactate + NADPH + H(+) [RHEA:22068]
  (2R,3R)-2,3-dihydroxy-3-methylpentanoate + NADP(+) = (S)-2-ethyl-2-hydroxy-3-oxobutanoate + NADPH + H(+) [RHEA:13493]
Step 3 of 4: dihydroxy-acid dehydratase (EC 4.2.1.9). Genes: ilvD (ALSL_0329, A0A2Z6E2M8)
  (2R,3R)-2,3-dihydroxy-3-methylpentanoate = (S)-3-methyl-2-oxopentanoate + H2O [RHEA:27694]
  (2R)-2,3-dihydroxy-3-methylbutanoate = 3-methyl-2-oxobutanoate + H2O [RHEA:24809]
Step 4 of 4: branched-chain-amino-acid transaminase (EC 2.6.1.42). Genes: ilvE (ALSL_0333, A0A2Z6E1W2)
  L-isoleucine + 2-oxoglutarate = (S)-3-methyl-2-oxopentanoate + L-glutamate [RHEA:24801]
  L-leucine + 2-oxoglutarate = 4-methyl-2-oxopentanoate + L-glutamate [RHEA:18321]
  L-valine + 2-oxoglutarate = 3-methyl-2-oxobutanoate + L-glutamate [RHEA:24813]

Pathway: L-isoleucine biosynthesis (amino-acid biosynthesis) in Aerosticca soli.
